AGORA2 Borkfalkia ceftriaxoniphila HDS1380: Pyrimidine catabolism
Organism: Borkfalkia ceftriaxoniphila HDS1380
4 reactions and 3 genes.

1. DCMP Deaminase (DCMPDA), EC 3.5.4.12
   dCMP + H2O + H+ <-> dUMP + Ammonium  (cytosol)
   Genes: Candidatus_Borkfalki_ceftriaxoniphila_HDS1380.RAST.CDS.2325
   Rhea 22927; KEGG R01663; MetaNetX MNXR97185

2. DUTP Diphosphatase (DUTPDP), EC 3.6.1.-, 3.6.1.23, 3.6.1.9
   dUTP + H2O -> dUMP + H+ + Diphosphate  (cytosol)
   Genes: Candidatus_Borkfalki_ceftriaxoniphila_HDS1380.RAST.CDS.1642
   Rhea 10251; KEGG R02100; MetaNetX MNXR97822

3. Pyrimidine-Nucleoside Phosphorylase (Uracil) (PYNP2r), EC 2.4.2.2, 2.4.2.3
   phosphate + Uridine <-> alpha-D-Ribose 1-phosphate + uracil  (cytosol)
   Genes: Candidatus_Borkfalki_ceftriaxoniphila_HDS1380.RAST.CDS.1272
   Rhea 24391; KEGG R01876; MetaNetX MNXR103377

4. pyrimidine nucleoside phosphorylase cytosine (PYNP1r), EC 2.4.2.2
   cytosine + alpha-D-Ribose 1-phosphate <-> Cytidine + phosphate  (cytosol)
   Genes: Candidatus_Borkfalki_ceftriaxoniphila_HDS1380.RAST.CDS.1272
   MetaNetX MNXR4547

Genes: Candidatus_Borkfalki_ceftriaxoniphila_HDS1380.RAST.CDS.2325, Candidatus_Borkfalki_ceftriaxoniphila_HDS1380.RAST.CDS.1642, Candidatus_Borkfalki_ceftriaxoniphila_HDS1380.RAST.CDS.1272